Organism: Calamus simplicifolius
Source: MapMan bin assignment (PLAZA 5.0)

Biosynthesis (23):
CALSI_Maker00001360, CALSI_Maker00003237, CALSI_Maker00003537, CALSI_Maker00007516, CALSI_Maker00010831, CALSI_Maker00014898, CALSI_Maker00021510, CALSI_Maker00021743, CALSI_Maker00022234, CALSI_Maker00022733, CALSI_Maker00022817, CALSI_Maker00024570, CALSI_Maker00026432, CALSI_Maker00027136, CALSI_Maker00028291, CALSI_Maker00028298, CALSI_Maker00028310, CALSI_Maker00028344, CALSI_Maker00030937, CALSI_Maker00038117, CALSI_Maker00043380, CALSI_Maker00049037, CALSI_Maker00049936

Perception and signal transduction (6):
CALSI_Maker00015323, CALSI_Maker00020268, CALSI_Maker00030096, CALSI_Maker00032211, CALSI_Maker00034676, CALSI_Maker00048395

Conjugation and degradation (17):
CALSI_Maker00007664 CALSI_Maker00010411 CALSI_Maker00012295 CALSI_Maker00013640 CALSI_Maker00022925 CALSI_Maker00022931 CALSI_Maker00023056 CALSI_Maker00029563 CALSI_Maker00029564 CALSI_Maker00032055 CALSI_Maker00032098 CALSI_Maker00038412 CALSI_Maker00043463 CALSI_Maker00044823 CALSI_Maker00045675 CALSI_Maker00049530 CALSI_Maker00049567

MapMan bin: Phytohormone action > jasmonic acid
Identifier: 11.7
Parent bin: Phytohormone action
Child terms with annotated genes: Phytohormone action > jasmonic acid > biosynthesis (23); Phytohormone action > jasmonic acid > perception and signal transduction (6); Phytohormone action > jasmonic acid > conjugation and degradation (17)
